Pseudomonas sp. JS425
=====================

Carbohydrate-active enzymes of this genome, by CAZy family (locus or protein name [GenBank protein]).
Taxonomy ID: 2829498
Lineage: cellular organisms; Bacteria; Pseudomonadati; Pseudomonadota; Gammaproteobacteria; Pseudomonadales; Pseudomonadaceae; Pseudomonas; unclassified Pseudomonas
Glycoside Hydrolases (GH) in 30 proteins; GlycosylTransferases (GT) in 38 proteins; Polysaccharide Lyases (PL) in 2 proteins; Carbohydrate Esterases (CE) in 3 proteins; Carbohydrate-Binding Modules (CBM) in 7 proteins

GH3
  KDB76_09460 (NagZ) [QUN69498.1]
  KDB76_23170 (BglX) [QUN66732.1]
  KDB76_09455 (NagZ) [QUN70504.1]
GH5
  KDB76_07330 [QUN70485.1]
GH13
  KDB76_19175 (TreS) [QUN65995.1]
  KDB76_16980 (TreS) [QUN65580.1]
  KDB76_19180 [QUN65996.1]
  KDB76_19145 [QUN65989.1]
GH15
  KDB76_19085 [QUN65979.1]
GH17
  KDB76_07615 [QUN69176.1]
GH17+GT2
  KDB76_06480 [QUN68972.1]
GH23
  KDB76_09385 [QUN69484.1]
  KDB76_16505 [QUN65487.1]
  KDB76_05980 (MltF) [QUN68877.1]
  KDB76_10190 [QUN69629.1]
GH23+CBM50+CBM50
  KDB76_19575 [QUN66069.1]
GH50
  KDB76_22605 [QUN66622.1]
GH73
  KDB76_20790 (FlgJ) [QUN66294.1]
GH77
  KDB76_19140 (MalQ) [QUN65988.1]
GH102
  KDB76_26290 [QUN67305.1]
GH103
  KDB76_25405 [QUN67135.1]
  KDB76_25440 (MltB) [QUN67141.1]
GH104
  KDB76_18225 [QUN65823.1]
GH148
  KDB76_15710 [QUN65346.1]
GH186
  KDB76_26570 [QUN67358.1]
GHnc
  KDB76_08555 (MltG) [QUN69338.1]
  KDB76_25435 [QUN67140.1]
GT2
  KDB76_26565 (MdoH) [QUN67357.1]
  KDB76_00200 [QUN67820.1]
  KDB76_15300 [QUN65270.1]
  KDB76_15660 [QUN65336.1]
  KDB76_23905 [QUN66865.1]
  KDB76_06985 [QUN69060.1]
  KDB76_15685 [QUN65341.1]
  KDB76_15675 [QUN65339.1]
GT4
  KDB76_15665 [QUN65337.1]
  KDB76_04805 [QUN68654.1]
  KDB76_23305 [QUN66757.1]
  KDB76_07835 [QUN69216.1]
  KDB76_26110 [QUN67270.1]
  KDB76_26135 [QUN67274.1]
  KDB76_01965 [QUN68146.1]
  KDB76_07920 [QUN70492.1]
  KDB76_07915 [QUN69227.1]
  KDB76_09350 [QUN69478.1]
  KDB76_07860 [QUN69220.1]
GT5
  KDB76_19130 (GlgA) [QUN65986.1]
GT9
  KDB76_01960 (WaaC) [QUN68145.1]
  KDB76_01955 (WaaF) [QUN68144.1]
GT19
  KDB76_06600 (LpxB) [QUN68995.1]
GT26
  KDB76_15655 [QUN65335.1]
GT28
  KDB76_23660 (MurG) [QUN66824.1]
GT30
  KDB76_26060 (WaaA) [QUN67260.1]
GT35
  KDB76_26650 [QUN67372.1]
GT51
  KDB76_26975 (MtgA) [QUN70638.1]
  KDB76_24565 (MrcB) [QUN66984.1]
  KDB76_03300 (PbpC) [QUN68389.1]
  KDB76_26860 [QUN67411.1]
GT104
  KDB76_08240 (EarP) [QUN69283.1]
GT119
  KDB76_23665 (FtsW) [QUN70607.1]
  KDB76_25445 (RodA) [QUN70629.1]
GT121
  KDB76_26100 [QUN67268.1]
GTnc
  KDB76_16630 (NrfB) [QUN65512.1]
  KDB76_26120 [QUN67272.1]
PL5
  KDB76_23935 [QUN66871.1]
PL7
  KDB76_18245 [QUN65827.1]
CE4
  KDB76_20305 (PuuE) [QUN66202.1]
  KDB76_09590 (PuuE) [QUN69524.1]
CE11
  KDB76_23630 [QUN66818.1]
CBM48+GH13
  KDB76_19135 (TreZ) [QUN65987.1]
  KDB76_19170 (GlgB) [QUN65994.1]
  KDB76_19155 (GlgX) [QUN65991.1]
CBM50
  KDB76_06685 [QUN69011.1]
  KDB76_25920 [QUN67232.1]
  KDB76_01485 (LysM) [QUN68056.1]